Predicted complex ITPKC-MTBP-N4BP2-NPAS1 and others
Organism: Homo sapiens
Complex Portal accession: CPX-12346

Components:
1. TSLIG3C (Protein TSLIG3C, UniProt Q17RN3)
2. N4BP2 (NEDD4-binding protein 2, UniProt Q86UW6)
3. ITPKC (Inositol-trisphosphate 3-kinase C, UniProt Q96DU7)
4. MTBP (Mdm2-binding protein, UniProt Q96DY7)
5. UHRF2 (E3 ubiquitin-protein ligase UHRF2, UniProt Q96PU4)
6. NPAS1 (Neuronal PAS domain-containing protein 1, UniProt Q99742)

hu.MAP: huMAP3_07314.1
Evidence: machine learning method evidence used in automatic assertion (ECO:0008004)